# Pinene, camphor and geraniol degradation - Tateyamaria sp. SN3-11
KEGG pathway tate00907
Organism: Tateyamaria sp. SN3-11 (Prokaryotes > Bacteria > Alphaproteobacteria > Tateyamaria)
The steps and any description are KEGG's general ones. This genome's genes are matched to them by orthology.
Only part of this genome's gene assignments is listed here.
Class: Metabolism > Metabolism of terpenoids and polyketides

Reactions:
- 3-Hydroxy-3-(4-methylpent-3-en-1-yl)glutaryl-CoA => 7-Methyl-3-oxo-6-octenoyl-CoA. 3-Hydroxy-3-(4-methylpent-3-en-1-yl)glutaryl-CoA <=> 7-Methyl-3-oxo-6-octenoyl-CoA + Acetate (R08090, EC 4.1.3.4). Catalysed by hydroxymethylglutaryl-CoA lyase: ACMHLQ_20700.
- (2E)-5-Methylhexa-2,4-dienoyl-CoA => 3-Hydroxy-5-methylhex-4-enoyl-CoA. (2E)-5-Methylhexa-2,4-dienoyl-CoA + H2O <=> 3-Hydroxy-5-methylhex-4-enoyl-CoA (R08093, EC 4.2.1.17). Catalysed by 3-hydroxyacyl-CoA dehydrogenase / enoyl-CoA hydratase / 3-hydroxybutyryl-CoA epimerase: ACMHLQ_17905.
- 3-Hydroxy-5-methylhex-4-enoyl-CoA => 5-Methyl-3-oxo-4-hexenoyl-CoA. 3-Hydroxy-5-methylhex-4-enoyl-CoA + NAD+ <=> 5-Methyl-3-oxo-4-hexenoyl-CoA + NADH + H+ (R08094, EC 1.1.1.35). Catalysed by 3-hydroxyacyl-CoA dehydrogenase / enoyl-CoA hydratase / 3-hydroxybutyryl-CoA epimerase: ACMHLQ_17905.
- cis-2-Methyl-5-isopropylhexa-2,5-dienoyl-CoA => 3-Hydroxy-2,6-dimethyl-5-methylene-heptanoyl-CoA. cis-2-Methyl-5-isopropylhexa-2,5-dienoyl-CoA + H2O <=> 3-Hydroxy-2,6-dimethyl-5-methylene-heptanoyl-CoA (R06411, EC 4.2.1.17). Catalysed by 3-hydroxyacyl-CoA dehydrogenase / enoyl-CoA hydratase / 3-hydroxybutyryl-CoA epimerase: ACMHLQ_17905.
- trans-2-Methyl-5-isopropylhexa-2,5-dienoyl-CoA => 3-Hydroxy-2,6-dimethyl-5-methylene-heptanoyl-CoA. trans-2-Methyl-5-isopropylhexa-2,5-dienoyl-CoA + H2O <=> 3-Hydroxy-2,6-dimethyl-5-methylene-heptanoyl-CoA (R06412, EC 4.2.1.17). Catalysed by 3-hydroxyacyl-CoA dehydrogenase / enoyl-CoA hydratase / 3-hydroxybutyryl-CoA epimerase: ACMHLQ_17905.
